Organism: Phyllostachys edulis

Inferred computationally, by protein orthology, from the curated rice pathway; names of forms and residue numbers follow that pathway's proteins.

Steps (the source gives no order):

Reaction 1: Conversion of HPP to HGTA
Inputs: HPP + O2
Outputs: CO2 + HGTA
Takes place in: cytosol
Catalyst: PH01001542G0400, 4-hydroxyphenylpyruvate dioxygenase activity (EC 1.13.11.27)
Where:
  HPP = 3-(4-hydroxyphenyl)pyruvate
  HGTA = homogentisate
Follows, from another pathway: Tyrosine aminotransferase

Reaction 2: Conversion of MPBQ to DMPBQ
Inputs: 2-methyl-6-phytyl-1,4-benzoquinone + AdoMet
Outputs: 2,3-dimethyl-6-phytyl-1,4-benzoquinone + AdoHcy
Takes place in: chloroplast stroma
Catalyst: Homologues of MPBQ methyltransferase [chloroplast inner membrane], methyltransferase activity (EC 2.1.1)
Where:
  2-methyl-6-phytyl-1,4-benzoquinone = (R,R)-2-methyl-6-phytylhydroquinone
  AdoMet = S-adenosyl-L-methionine zwitterion
  2,3-dimethyl-6-phytyl-1,4-benzoquinone = (R,R)-2,3-dimethyl-6-phytylhydroquinone
  AdoHcy = S-adenosyl-L-homocysteine zwitterion
  Homologues of MPBQ methyltransferase = any of PH01000110G1470, PH01001527G0020

Members (3): PH01000110G1470, PH01001527G0020, PH01001542G0400

Name of the pathway: Vitamin E biosynthesis
Plant Reactome R-PED-1119287; GO: vitamin E biosynthetic process (GO:0010189)

Parent pathway: Cofactor biosyntheses